Porphyrin and chlorophyll metabolism in unclassified Phascolarctobacterium (metagenomic species pangenome msp_2000)
Subsystem of Gut microbiome atlas model msp_2000, a genome-scale metabolic model of unclassified Phascolarctobacterium (metagenomic species pangenome msp_2000). It holds 24 reactions.
The model file names no subsystems; reactions are grouped by the subsystem or pathway that their identifiers have in BiGG, VMH, KEGG or MetaCyc, so a group may be only a fragment of its pathway.

1. 5-Aminolevulinate hydro-lyase(adding 5-aminolevulinate and, EC 4.2.1.24
   2 5-Aminolevulinate => 2 H2O + H+ + Porphobilinogen  (cytosol)

2. Porphobilinogen ammonia-lyase (polymerizing), EC 2.5.1.61, 4.3.1.8
   H2O + 4 Porphobilinogen => 4 NH3 + Hydroxymethylbilane  (cytosol)

3. Hydroxymethylbilane hydro-lyase(cyclizing), EC 4.2.1.75
   Hydroxymethylbilane <=> H2O + UroporphyrinogenIII  (cytosol)

4. (S)-4-Amino-5-oxopentanoate 4,5-aminomutase, EC 5.4.3.8
   5-Aminolevulinate <=> L-Glutamate1-semialdehyde  (cytosol)

5. L-glutamate-semialdehyde: NADP+, EC 1.2.1.70
   NADPH + H+ + L-Glutamyl-tRNA-Glu <=> NADP + L-Glutamate1-semialdehyde + tRNA-Glu  (cytosol)

6. L-Glutamate:tRNA(Glu) ligase (AMP-forming), EC 6.1.1.17, 6.1.1.24
   ATP + L-Glutamate + H+ + tRNA-Glu => PPi + AMP + L-Glutamyl-tRNA-Glu  (cytosol)

7. S-Adenosyl-L-methionine:uroporphyrin-III C-methyltransferase, EC 4.99.1.4
   2 H+ + Siroheme => Sirohydrochlorin + Fe2+  (cytosol)

8. S-Adenosyl-L-methionine:uroporphyrin-III C-methyltransferase, EC 1.3.1.76, 2.1.1.107
   NADH + H+ + Sirohydrochlorin => NAD + Precorrin 2  (cytosol)

9. S-Adenosyl-L-methionine:precorrin-4 C20-methyltransferase, EC 2.1.1.130
   S-Adenosyl-L-methionine + H+ + Precorrin 2 <=> S-Adenosyl-homocysteine + Precorrin 3A  (cytosol)

10. S-Adenosyl-L-methionine:1-precorrin-6Y C5,15-methyltransferase, EC 2.1.1.132
   2 S-Adenosyl-L-methionine + Precorrin 6B <=> CO2 + 2 S-Adenosyl-homocysteine + 2 H+ + Precorrin 8  (cytosol)

11. S-adenosyl-L-methionine:precorrin-4 C11 methyltransferase, EC 2.1.1.133
   S-Adenosyl-L-methionine + Precorrin 4 <=> S-Adenosyl-homocysteine + H+ + Precorrin 5  (cytosol)

12. cobalt-precorrin-4 methyltransferase, EC 2.1.1.133
   S-Adenosyl-L-methionine + Cobalt-precorrin 4 <=> S-Adenosyl-homocysteine + Cobalt-precorrin 5  (cytosol)

13. S-adenosyl-L-methionine:cobalt-factor-II C20-methyltransferase, EC 2.1.1.151
   S-Adenosyl-L-methionine + Cobalt-precorrin 2 <=> S-Adenosyl-homocysteine + Cobalt-factor III  (cytosol)

14. Mg-protoporphyrin IX magnesium-lyase, EC 6.6.1.1
   H2O + ATP + Mg + Protoporphyrin <=> ADP + Phosphate + 3 H+ + Mg-protoporphyrin IX  (cytosol)

15. Nicotinate-nucleotide:dimethylbenzimidazole, EC 2.4.2.21
   Nicotinate ribonucleotide + Dimethylbenzimidazole <=> H+ + Niacin + alpha-Ribazole 5'-phosphate  (cytosol)

16. alpha-ribazole 5-phosphate phosphatase, EC 3.1.3.73
   H2O + alpha-Ribazole 5'-phosphate => Phosphate + H+ + alpha-Ribazole  (cytosol)

17. Adenosylcobalamin 5'-phosphate synthase, EC 2.7.8.26
   alpha-Ribazole + Adenosylcobinamide-GDP <=> GMP + Calomide  (cytosol)

18. cob(I)alamin adenosyltransferase, EC 2.5.1.17
   ATP + Cbl <=> Calomide + Triphosphate  (cytosol)

19. ATP:cob(I)yrinic acid-a,c-diamide Cobeta-adenosyltransferase, EC 2.5.1.17
   Triphosphate + Adenosyl cobyrinate diamide => ATP + Cob(I)yrinate diamide  (cytosol)

20. ATP:cobinamide Cobeta-adenosyltransferase, EC 2.5.1.17
   Triphosphate + Adenosyl cobinamide => ATP + Cobinamide  (cytosol)

21. precorrin-6Y:NADP+ oxidoreductase, EC 1.3.1.54
   NADP + Precorrin 6B <=> NADPH + H+ + Precorrin 6A  (cytosol)

22. precorrin-6A reductase, EC 1.3.1.54
   NADPH + H+ + Cobalt-precorrin 6 <=> NADP + Cobalt-precorrin 6B  (cytosol)

23. coproporphyrinogen-III:S-adenosyl-L-methionine, EC 1.3.99.22
   2 S-Adenosyl-L-methionine + CoproporphyrinogenIII <=> 2 CO2 + 2 L-Methionine + ProtoporphyrinogenIX + 2 5'-Deoxyadenosine  (cytosol)

24. rxn07586, EC 3.7.1.12
   H+ + Acetaldehyde + Cobalt-precorrin 5B => H2O + Cobalt-precorrin 5  (cytosol)